MapMan bin: Multi-process regulation > circadian clock system > morning element regulation
Species: Solanum tuberosum
Database: MapMan bin assignment (PLAZA 5.0)
Identifier: 27.1.5
Parent bin: Multi-process regulation > circadian clock system
Child terms with annotated genes: Multi-process regulation > circadian clock system > morning element regulation > activation factor (LWD) (1); Multi-process regulation > circadian clock system > morning element regulation > activation factor (TCP20) (2); Multi-process regulation > circadian clock system > morning element regulation > repression factor (CHE) (1); Multi-process regulation > circadian clock system > morning element regulation > repression factor (TZP) (1)

Multi-process regulation > circadian clock system > morning element regulation > activation factor (LWD) (1):
- LOC102598578 (WD repeat-containing protein LWD1)

Multi-process regulation > circadian clock system > morning element regulation > activation factor (TCP20) (2):
LOC102586089 LOC102584493

Multi-process regulation > circadian clock system > morning element regulation > repression factor (CHE) (1):
PGSC0003DMG400016363

Multi-process regulation > circadian clock system > morning element regulation > repression factor (TZP) (1):
- LOC102591467 (uncharacterized LOC102591467)
